A KEGG organism pathway
Organism: Ciconia boyciana (Oriental stork) (Eukaryotes > Animals > Birds > other Neoaves)
Projected from a reference pathway through KEGG orthologs, so not all of it need apply to this organism.
Only part of this genome's gene assignments is listed here.

## Reaction sequence 1
Step 1: 3-Phospho-D-glycerate <=> 3-Phosphonooxypyruvate. 3-Phospho-D-glycerate + NAD+ <=> 3-Phosphonooxypyruvate + NADH + H+ (R01513, EC 1.1.1.95). Catalysed by D-3-phosphoglycerate dehydrogenase / 2-oxoglutarate reductase: PHGDH (140654042).
Step 2: 3-Phosphonooxypyruvate <=> O-Phospho-L-serine. O-Phospho-L-serine + 2-Oxoglutarate <=> 3-Phosphonooxypyruvate + L-Glutamate (R04173, EC 2.6.1.52). Catalysed by phosphoserine aminotransferase: PSAT1 (140650591).
Step 3: O-Phospho-L-serine => L-Serine. O-Phospho-L-serine + H2O <=> L-Serine + Orthophosphate (R00582, EC 3.1.3.3). Catalysed by phosphoserine phosphatase: PSPH (140661052).

## Reaction sequence 2
Step 1: Choline => Betaine aldehyde. Choline + Acceptor <=> Betaine aldehyde + Reduced acceptor (R01025, EC 1.1.99.1). Catalysed by choline dehydrogenase: CHDH (140658040).
Step 2: Betaine aldehyde => Betaine. Betaine aldehyde + NAD+ + H2O <=> Betaine + NADH + 2 H+ (R02565, EC 1.2.1.8). Catalysed by aldehyde dehydrogenase family 7 member A1: ALDH7A1 (140651191). Alternatively: Betaine aldehyde + NADP+ + H2O <=> Betaine + NADPH + 2 H+ (R02566, EC 1.2.1.8). Catalysed by aldehyde dehydrogenase family 7 member A1: ALDH7A1.

## Reaction sequence 3
Step 1: Glycine + Lipoylprotein <=> [Protein]-S8-aminomethyldihydrolipoyllysine + CO2 (R03425, EC 1.4.4.2). Catalysed by glycine cleavage system P protein (glycine dehydrogenase): GLDC (140651038).
Step 2: [Protein]-S8-aminomethyldihydrolipoyllysine + Tetrahydrofolate <=> Dihydrolipoylprotein + 5,10-Methylenetetrahydrofolate + Ammonia (R04125, EC 2.1.2.10). Catalysed by glycine cleavage system T protein (aminomethyltransferase): AMT (140657920).
Step 3: Dihydrolipoylprotein => Lipoylprotein. Dihydrolipoylprotein + NAD+ <=> Lipoylprotein + NADH + H+ (R03815, EC 1.8.1.4). Catalysed by dihydrolipoyl dehydrogenase: DLD (140650921).
Step 4: From the substrate of step 2: Glycine + Tetrahydrofolate => Ammonia + 5,10-Methylenetetrahydrofolate. Glycine + Tetrahydrofolate + NAD+ <=> 5,10-Methylenetetrahydrofolate + Ammonia + CO2 + NADH + H+ (R01221, EC 1.4.1.27). Catalysed by glycine cleavage system P protein (glycine dehydrogenase): GLDC; dihydrolipoyl dehydrogenase: DLD; glycine cleavage system T protein (aminomethyltransferase): AMT; glycine cleavage system H protein: GCSH (140656974).

## Reaction sequence 4
Step 1: Betaine => N,N-Dimethylglycine. Betaine + L-Homocysteine <=> N,N-Dimethylglycine + L-Methionine (R02821, EC 2.1.1.5). Catalysed by betaine-homocysteine S-methyltransferase: 140650822.
Step 2: N,N-Dimethylglycine => Sarcosine. N,N-Dimethylglycine + Tetrahydrofolate + Electron-transferring flavoprotein <=> Sarcosine + 5,10-Methylenetetrahydrofolate + Reduced electron-transferring flavoprotein (R01565, EC 1.5.8.4). Catalysed by dimethylglycine dehydrogenase: DMGDH (140650868).
Step 3: Sarcosine => Glycine. Sarcosine + Tetrahydrofolate + Electron-transferring flavoprotein <=> Glycine + 5,10-Methylenetetrahydrofolate + Reduced electron-transferring flavoprotein (R00611, EC 1.5.8.3). Catalysed by sarcosine dehydrogenase: SARDH (140661336).

## Reaction sequence 5
Step 1: L-Serine + L-Homocysteine => L-Cystathionine. L-Serine + L-Homocysteine <=> L-Cystathionine + H2O (R01290, EC 4.2.1.22). Catalysed by cystathionine beta-synthase: 140644440, 140644453.
Step 2: L-Cystathionine <=> L-Cysteine. L-Cystathionine + H2O <=> L-Cysteine + Ammonia + 2-Oxobutanoate (R01001, EC 4.4.1.1). Catalysed by cystathionine gamma-lyase: CTH (140654641).

## Reaction sequence 6
Step 1: L-Arginine => Guanidinoacetate. L-Arginine + Glycine <=> L-Ornithine + Guanidinoacetate (R00565, EC 2.1.4.1). Catalysed by glycine amidinotransferase: GATM (140655494).
Step 2: Guanidinoacetate => Creatine. S-Adenosyl-L-methionine + Guanidinoacetate <=> S-Adenosyl-L-homocysteine + Creatine (R01883, EC 2.1.1.2). Catalysed by guanidinoacetate N-methyltransferase: GAMT (140643511).
Step 3: Creatine => Phosphocreatine. ATP + Creatine <=> ADP + Phosphocreatine (R01881, EC 2.7.3.2). Catalysed by creatine kinase: CKMT2 (140650682), CKB (140652988), 140655306; creatine kinase M-type: CKM (140645449).
Step 4: Phosphocreatine => Creatinine. Phosphocreatine <=> Creatinine + Orthophosphate (R07420). Non-enzymatic.

## Reaction sequence 7 (genes listed for only part of it)
Step 1: Betaine => N,N-Dimethylglycine. Reaction R13016.
Step 2: N,N-Dimethylglycine => Sarcosine. Reaction R01565 (DMGDH), as in step 2 of reaction sequence 4.
Step 3: Sarcosine => Glycine. Sarcosine + H2O + Oxygen <=> Glycine + Formaldehyde + Hydrogen peroxide (R00610, EC 1.5.3.1). Catalysed by sarcosine oxidase / L-pipecolate oxidase: PIPOX (140660896).
Step 4: Glycine <=> L-Serine. 5,10-Methylenetetrahydrofolate + Glycine + H2O <=> Tetrahydrofolate + L-Serine (R00945, EC 2.1.2.1). Catalysed by glycine hydroxymethyltransferase: SHMT2 (140644466), SHMT1 (140659260).
Step 5: L-Serine => Pyruvate. L-Serine <=> Pyruvate + Ammonia (R00220, EC 4.3.1.17, 4.3.1.19). Catalysed by threonine dehydratase: 140656030; L-serine/L-threonine ammonia-lyase: SDSL (140660010).

## Further reactions
L-Threonine <=> Glycine. L-Threonine <=> Glycine + Acetaldehyde (R00751, EC 4.1.2.48). Catalysed by threonine aldolase: 140660526.
Glycine => Glyoxylate. Glycine + H2O + Oxygen <=> Glyoxylate + Ammonia + Hydrogen peroxide (R00366, EC 1.4.3.3). Catalysed by D-amino-acid oxidase: DAO (140659924).
Glycine <=> Sarcosine. S-Adenosyl-L-methionine + Glycine <=> S-Adenosyl-L-homocysteine + Sarcosine (R00367, EC 2.1.1.20). Catalysed by glycine N-methyltransferase: GNMT (140649663).
Glycine <=> L-2-Amino-3-oxobutanoic acid. Acetyl-CoA + Glycine <=> CoA + L-2-Amino-3-oxobutanoic acid (R00371, EC 2.3.1.29). Catalysed by glycine C-acetyltransferase: GCAT (140655276).
Aminoacetone => Methylglyoxal. Aminoacetone + H2O + Oxygen <=> Methylglyoxal + Ammonia + Hydrogen peroxide (R02529, EC 1.4.3.21). Catalysed by primary-amine oxidase: 140662412, 140662456.
Glycine <=> Glyoxylate. Glycine + 2-Oxoglutarate <=> Glyoxylate + L-Glutamate (R00372, EC 2.6.1.44). Catalysed by alanine-glyoxylate transaminase / (R)-3-amino-2-methylpropionate-pyruvate transaminase: AGXT2 (140650811); alanine-glyoxylate transaminase / serine-glyoxylate transaminase / serine-pyruvate transaminase: AGXT (140654231).
Glycine => 5-Aminolevulinate. Succinyl-CoA + Glycine <=> 5-Aminolevulinate + CoA + CO2 (R00830, EC 2.3.1.37). Catalysed by 5-aminolevulinate synthase: 140645489, ALAS1 (140658303).
Glycine <=> L-Allothreonine. L-Allothreonine <=> Glycine + Acetaldehyde (R06171, EC 4.1.2.48). Catalysed by threonine aldolase: 140660526.
L-Threonine => 2-Oxobutanoate. L-Threonine <=> 2-Oxobutanoate + Ammonia (R00996, EC 4.3.1.19). Catalysed by threonine dehydratase: 140656030; L-serine/L-threonine ammonia-lyase: SDSL.
L-Threonine => L-2-Amino-3-oxobutanoic acid. L-Threonine + NAD+ <=> L-2-Amino-3-oxobutanoic acid + NADH + H+ (R01465, EC 1.1.1.103). Catalysed by threonine 3-dehydrogenase: 140650223.
L-Serine <=> Hydroxypyruvate. L-Serine + Pyruvate <=> Hydroxypyruvate + L-Alanine (R00585, EC 2.6.1.51). Catalysed by alanine-glyoxylate transaminase / serine-glyoxylate transaminase / serine-pyruvate transaminase: AGXT.
L-Serine <=> Glycine. L-Serine + Glyoxylate <=> Hydroxypyruvate + Glycine (R00588, EC 2.6.1.45). Catalysed by alanine-glyoxylate transaminase / serine-glyoxylate transaminase / serine-pyruvate transaminase: AGXT.
D-Serine <=> Pyruvate. D-Serine <=> Pyruvate + Ammonia (R00221, EC 4.3.1.18). Catalysed by D-serine ammonia-lyase: 140647206.
L-Serine => L-Cysteine. L-Serine + Hydrogen sulfide <=> L-Cysteine + H2O (R00891, EC 4.2.1.22). Catalysed by cystathionine beta-synthase: 140644440, 140644453.
D-Glycerate <=> Hydroxypyruvate. D-Glycerate + NAD+ <=> Hydroxypyruvate + NADH + H+ (R01388, EC 1.1.1.81). Catalysed by glyoxylate/hydroxypyruvate reductase: GRHPR (140651411).
D-Glycerate <=> Hydroxypyruvate. D-Glycerate + NADP+ <=> Hydroxypyruvate + NADPH + H+ (R01392, EC 1.1.1.79, 1.1.1.81). Catalysed by glyoxylate/hydroxypyruvate reductase: GRHPR.
D-Glycerate => 2-Phospho-D-glycerate. D-Glycerate + ATP <=> 2-Phospho-D-glycerate + ADP (R08572, EC 2.7.1.165). Catalysed by glycerate 2-kinase: GLYCTK (140658044).
2-Phospho-D-glycerate <=> 3-Phospho-D-glycerate (R01518, EC 5.4.2.11). Catalysed by 2,3-bisphosphoglycerate-dependent phosphoglycerate mutase: PGAM1 (140655330); bisphosphoglycerate/phosphoglycerate mutase: BPGM (140657278).

The pathway described above: Glycine, serine and threonine metabolism - Ciconia boyciana (Oriental stork)
KEGG pathway cboy00260
Class: Metabolism > Amino acid metabolism

Serine is derived from 3-phospho-D-glycerate, an intermediate of glycolysis, and glycine is derived from serine. Threonine is an essential amino acid, which animals cannot synthesize. In bacteria and plants, threonine is derived from aspartate.

## Modules complete in this genome
Serine biosynthesis, glycerate-3P => serine (M00020)
Cysteine biosynthesis, homocysteine + serine => cysteine (M00338)
Creatine pathway (M00047)
Betaine biosynthesis, choline => betaine (M00555)
Glycine cleavage system (M00621)
Betaine metabolism, animals, betaine => glycine (M00974)
